L-arginine biosynthesis in Pseudoclavibacter chungangensis

Class: Amino-acid biosynthesis. Proteins placed by automatic annotation (unreviewed entries).

Sub-pathway: N(2)-acetyl-L-ornithine from L-glutamate
Step 1 of 4: amino-acid N-acetyltransferase (EC 2.3.1.1); glutamate N-acetyltransferase (EC 2.3.1.35). Genes: argJ (F8O01_15810, A0A7J5BMY3)
  L-glutamate + acetyl-CoA = N-acetyl-L-glutamate + CoA + H(+) [RHEA:24292]
  N(2)-acetyl-L-ornithine + L-glutamate = N-acetyl-L-glutamate + L-ornithine [RHEA:15349]
Step 2 of 4: acetylglutamate kinase (EC 2.7.2.8). Genes: argB (F8O01_15815, A0A7J5BMX8)
  N-acetyl-L-glutamate + ATP = N-acetyl-L-glutamyl 5-phosphate + ADP [RHEA:14629]
Step 3 of 4: N-acetyl-gamma-glutamyl-phosphate reductase (EC 1.2.1.38). Genes: argC (F8O01_15805, A0A7J5BN07)
  N-acetyl-L-glutamate 5-semialdehyde + phosphate + NADP(+) = N-acetyl-L-glutamyl 5-phosphate + NADPH + H(+) [RHEA:21588]

Sub-pathway: carbamoyl phosphate from bicarbonate
Step 1 of 1: carbamoyl-phosphate synthase (glutamine-hydrolyzing) (EC 6.3.5.5). Genes: carA (F8O01_07850, A0A7J5BU27)
  hydrogencarbonate + L-glutamine + 2 ATP + H2O = carbamoyl phosphate + L-glutamate + 2 ADP + phosphate + 2 H(+) [RHEA:18633]
  L-glutamine + H2O = L-glutamate + NH4(+) [RHEA:15889]
Step 1 of 1: carbamoyl-phosphate synthase (glutamine-hydrolyzing) (EC 6.3.5.5); carbamoyl-phosphate synthase (ammonia) (EC 6.3.4.16). Genes: carB (F8O01_07845, A0A7J5BU98)
  hydrogencarbonate + L-glutamine + 2 ATP + H2O = carbamoyl phosphate + L-glutamate + 2 ADP + phosphate + 2 H(+) [RHEA:18633]
  hydrogencarbonate + NH4(+) + 2 ATP = carbamoyl phosphate + 2 ADP + phosphate + 2 H(+) [RHEA:18029]

Sub-pathway: L-arginine from L-ornithine and carbamoyl phosphate
Step 2 of 3: argininosuccinate synthase (EC 6.3.4.5). Genes: argG (F8O01_14180, A0A7J5BNY9)
  L-citrulline + L-aspartate + ATP = 2-(N(omega)-L-arginino)succinate + AMP + diphosphate + H(+) [RHEA:10932]
Step 3 of 3: argininosuccinate lyase (EC 4.3.2.1). Genes: argH (F8O01_15835, A0A7J5BQC1)
  2-(N(omega)-L-arginino)succinate = fumarate + L-arginine [RHEA:24020]
